# C5-Branched dibasic acid metabolism - Mycolicibacterium sp. HK-90
KEGG pathway myh00660
Organism: Mycolicibacterium sp. HK-90 (Prokaryotes > Bacteria > Actinomycetota > Mycolicibacterium)
The steps and any description are KEGG's general ones. This genome's genes are matched to them by orthology.
Class: Metabolism > Carbohydrate metabolism

## Isoleucine biosynthesis, pyruvate => 2-oxobutanoate (module M00535, partly present)
Step 1: Pyruvate => (R)-2-Methylmalate. Reaction R07399. No gene is listed for this step.
Step 2: (R)-2-Methylmalate <=> 2-Methylmaleate. (R)-2-Methylmalate <=> 2-Methylmaleate + H2O (R03896, EC 4.2.1.35). Catalysed by 3-isopropylmalate/(R)-2-methylmalate dehydratase large subunit: leuC (QU592_11220); 3-isopropylmalate/(R)-2-methylmalate dehydratase small subunit: leuD (QU592_11225).
Step 3: 2-Methylmaleate <=> D-erythro-3-Methylmalate. 2-Methylmaleate + H2O <=> D-erythro-3-Methylmalate (R03898, EC 4.2.1.35). Catalysed by 3-isopropylmalate/(R)-2-methylmalate dehydratase large subunit: leuC; 3-isopropylmalate/(R)-2-methylmalate dehydratase small subunit: leuD.
Step 4: D-erythro-3-Methylmalate <=> 2-Oxobutanoate. 2-Oxobutanoate + CO2 + NADH + H+ <=> D-erythro-3-Methylmalate + NAD+ (R00994, EC 1.1.1.85). Catalysed by 3-isopropylmalate dehydrogenase: QU592_11115, QU592_15635.

## Further reactions
Pyruvate => (S)-2-Acetolactate. (S)-2-Acetolactate + CO2 <=> 2 Pyruvate (R00226, EC 2.2.1.6). Catalysed by acetolactate synthase I/II/III large subunit: QU592_06880, QU592_11075, QU592_19395, QU592_19695; acetolactate synthase I/III small subunit: ilvN (QU592_11080).
Itaconate <=> Itaconyl-CoA. ATP + Itaconate + CoA <=> ADP + Orthophosphate + Itaconyl-CoA (R02404, EC 6.2.1.5). Catalysed by succinyl-CoA synthetase alpha subunit: sucD (QU592_24990); succinyl-CoA synthetase beta subunit: sucC (QU592_24995).
Itaconyl-CoA <=> Itaconate. Succinyl-CoA + Itaconate <=> Succinate + Itaconyl-CoA (R02407, EC 2.8.3.-). Catalysed by itaconate CoA-transferase: QU592_21520.
(S)-2-Methylmalate <=> (3S)-Citramalyl-CoA. Succinyl-CoA + (S)-2-Methylmalate <=> Succinate + (3S)-Citramalyl-CoA (R03154, EC 2.8.3.22). Catalysed by itaconate CoA-transferase: QU592_21520.
